Pyrimidine biosynthesis in Flaviflexus salsibiostraticola KCTC 33148

Genome GCF_003952265.1 (Actinomycetota); 8 of 10 orthologous groups present.

- PyrB, Asparta (COG0540; Hte carbamoyltransferase, catalytic subunit): EJO69_RS02330 (WP_126038701.1, 318 aa)
- AllB, Dihydroorotase (COG0044; EC 3.5.2.3): EJO69_RS02335 (WP_126038703.1, 427 aa)
- PyrD, Dihydroorotate dehydrogenase (COG0167; EC 1.3.5.2): EJO69_RS01155 (WP_126038111.1, 338 aa)
- PyrE, Orotate phosphoribosyltransferase (COG0461; EC 2.4.2.10): EJO69_RS07230 (WP_126040600.1, 187 aa)
- PyrF, Orotidine-5'-phosphate decarboxylase (COG0284; EC 4.1.1.23): EJO69_RS02350 (WP_126038711.1, 266 aa)
- Adk, Adenylate kinase (COG0563; EC 2.7.4.3): EJO69_RS12135 (WP_126042185.1, 188 aa)
- PyrH, Uridylate kinase (COG0528; EC 2.7.4.22): EJO69_RS00140 (WP_126037591.1, 258 aa)
- Ndk, Nucleoside diphosphate kinase (COG0105; EC 2.7.4.6): EJO69_RS05025 (WP_126039882.1, 135 aa)
Not found in this genome: PyrC (COG0418), PyrG (COG0504)
